A KEGG organism pathway
Organism: Scardovia inopinata (Prokaryotes > Bacteria > Actinomycetota > Scardovia)
Genes are placed on KEGG's reference pathway by orthology. The organism may not use every step.

Reaction sequence 1:
1) 5-(2-Hydroxyethyl)-4-methylthiazole => 4-Methyl-5-(2-phosphooxyethyl)thiazole. ATP + 5-(2-Hydroxyethyl)-4-methylthiazole <=> ADP + 4-Methyl-5-(2-phosphooxyethyl)thiazole (R04448, EC 2.7.1.50). Catalysed by hydroxyethylthiazole kinase: SCIP_1234.
2) New starting compound: 4-Amino-5-hydroxymethyl-2-methylpyrimidine => 4-Amino-2-methyl-5-(phosphooxymethyl)pyrimidine. ATP + 4-Amino-5-hydroxymethyl-2-methylpyrimidine <=> ADP + 4-Amino-2-methyl-5-(phosphooxymethyl)pyrimidine (R03471, EC 2.7.1.49). Catalysed by hydroxymethylpyrimidine/phosphomethylpyrimidine kinase: SCIP_1235.
3) 4-Amino-2-methyl-5-(phosphooxymethyl)pyrimidine => 4-Amino-5-hydroxymethyl-2-methylpyrimidine diphosphate. ATP + 4-Amino-2-methyl-5-(phosphooxymethyl)pyrimidine <=> ADP + 4-Amino-5-hydroxymethyl-2-methylpyrimidine diphosphate (R04509, EC 2.7.4.7). Catalysed by hydroxymethylpyrimidine/phosphomethylpyrimidine kinase: SCIP_1235.
4) 4-Amino-5-hydroxymethyl-2-methylpyrimidine diphosphate + 4-Methyl-5-(2-phosphooxyethyl)thiazole => Thiamin monophosphate. 4-Amino-5-hydroxymethyl-2-methylpyrimidine diphosphate + 4-Methyl-5-(2-phosphooxyethyl)thiazole <=> Diphosphate + Thiamin monophosphate (R03223, EC 2.5.1.3). Catalysed by thiamine-phosphate pyrophosphorylase: SCIP_1236.

Further reactions:
  4-Amino-5-hydroxymethyl-2-methylpyrimidine diphosphate + 2-(2-Carboxy-4-methylthiazol-5-yl)ethyl phosphate => Thiamin monophosphate. 4-Amino-5-hydroxymethyl-2-methylpyrimidine diphosphate + 2-(2-Carboxy-4-methylthiazol-5-yl)ethyl phosphate <=> Thiamin monophosphate + Diphosphate + CO2 (R10712, EC 2.5.1.3). Catalysed by thiamine-phosphate pyrophosphorylase: SCIP_1236.
  Thiamine => Thiamin diphosphate. ATP + Thiamine <=> AMP + Thiamin diphosphate (R00619, EC 2.7.6.2). Catalysed by thiamine pyrophosphokinase: SCIP_0845.
  Thiamin diphosphate => Thiamin triphosphate. Thiamin diphosphate + ADP <=> Thiamin triphosphate + AMP (R11319, EC 2.7.4.3). Catalysed by adenylate kinase: SCIP_0212.
  Thiamine => 4-Amino-5-hydroxymethyl-2-methylpyrimidine + 5-(2-Hydroxyethyl)-4-methylthiazole. Thiamine + H2O <=> 4-Amino-5-hydroxymethyl-2-methylpyrimidine + 5-(2-Hydroxyethyl)-4-methylthiazole + H+ (R02133, EC 3.5.99.2). Catalysed by thiaminase (transcriptional activator TenA): SCIP_1237.
  4-Amino-5-aminomethyl-2-methylpyrimidine => 4-Amino-5-hydroxymethyl-2-methylpyrimidine. 4-Amino-5-aminomethyl-2-methylpyrimidine + H2O <=> 4-Amino-5-hydroxymethyl-2-methylpyrimidine + Ammonia (R09993, EC 3.5.99.2). Catalysed by thiaminase (transcriptional activator TenA): SCIP_1237.

Name of this pathway: Thiamine metabolism - Scardovia inopinata
KEGG pathway sij00730
Class: Metabolism > Metabolism of cofactors and vitamins

Modules complete in this genome:
  Thiamine salvage pathway, HMP/HET => TMP (M00899)
